CRISPR-Cas system in Rosistilla oblonga CA51

Genome GCF_007751715.1 (Planctomycetota); 1 of 46 orthologous groups present.

- Csa3, CRISPR-associated protein Csa3, CARF domain (COG3415): CA51_RS06355 (WP_231746032.1, 378 aa), CA51_RS06815 (WP_145124051.1, 377 aa), CA51_RS11055 (WP_145124122.1, 377 aa), CA51_RS20845 (WP_145124286.1, 377 aa)
Not found in this genome: Cas3 (COG1203), Csm5 (COG1332), Cmr4 (COG1336), Csm3 (COG1337), Cas2 (COG1343), Cas10 (COG1353), Cmr1 (COG1367), Csm2 (COG1421), Cas4 (COG1468), Csx1 (COG1517), Cas1 (COG1518), Csm4 (COG1567), Cas6 (COG1583), Cmr6 (COG1604), Cas5 (COG1688), Cmr3 (COG1769), Cas7 (COG1857), Cas3 (COG2254), Cmr5 (COG3337), Cas9 (COG3513), Cas7 (COG3649), Csm6 (COG4006), Cas4 (COG4343), Cas6a (COG5551), Cas10d (COG5930), Cas12a (COG5931), Cas3f (COG5932), Cas5f (COG5933), Cas6e (COG5934), Cas6f (COG5935), Cas7f (COG5936), Cas8a4 (COG5937), Cas8b1 (COG5938), Cas8b2 (COG5939), Cas8b3 (COG5940), Cas8c (COG5941), Cas8e (COG5942), Cas8f (COG5943), Cas8g1 (COG5944), Csb1gr7 (COG5945), Csb5gr5 (COG5946), Csc1gr5 (COG5947), Csc2gr7 (COG5948), Cse2gr11 (COG5949), Csx10gr5 (COG5950)
